4-aminobutanoate degradation in Aspergillus minisclerotigenes

Class: Amino-acid degradation. Proteins placed by automatic annotation (unreviewed entries).

Member: succinate-semialdehyde dehydrogenase (NAD(+)) (EC 1.2.1.24); succinate-semialdehyde dehydrogenase [NAD(P)(+)] (EC 1.2.1.16); succinate-semialdehyde dehydrogenase (NADP(+)) (EC 1.2.1.79). Genes: BDV30DRAFT_60328 (A0A5N6JAV4)
  succinate semialdehyde + NAD(+) + H2O = succinate + NADH + 2 H(+) [RHEA:13217]
  succinate semialdehyde + NADP(+) + H2O = succinate + NADPH + 2 H(+) [RHEA:13213]
